One subsystem of EMBL GEMs Kutzneria albida DSM 43870, a genome-scale metabolic model of Kutzneria albida DSM 43870: 4 reactions and 5 genes.
The model file names no subsystems; reactions are grouped by the subsystem or pathway that their identifiers have in BiGG, VMH, KEGG or MetaCyc, so a group may be only a fragment of its pathway.

1. D Fructose 1 phosphate D glyceraldehyde 3 phosphate lyase, EC 4.1.2.13
   D-Fructose 1-phosphate <-> Dihydroxyacetone phosphate + D-Glyceraldehyde  (cytosol)
   Genes: WP_025355791.1 or WP_025361759.1

2. Mannose 1 phosphate guanylyltransferase, EC 2.7.7.13
   GTP + H+ + D-Mannose 1-phosphate -> GDP-D-mannose + Diphosphate  (cytosol)
   Genes: WP_025355614.1 or WP_042221264.1

3. L-rhamnose transport via proton symport
   H+ [extracellular space] + L-Rhamnose [extracellular space] -> H+ [cytosol] + L-Rhamnose [cytosol]

4. D sorbitol dehydrogenase  D fructose producing, EC 1.1.1.15
   Nicotinamide adenine dinucleotide + D-Sorbitol -> D-Fructose + H+ + Nicotinamide adenine dinucleotide - reduced  (cytosol)
   Genes: WP_025356186.1

Genes: WP_025355791.1, WP_025361759.1, WP_025355614.1, WP_042221264.1, WP_025356186.1

Subsystem: Fructose and mannose metabolism